Methane metabolism - Ectothiorhodospira sp. BSL-9
KEGG pathway ebs00680
Organism: Ectothiorhodospira sp. BSL-9 (Prokaryotes > Bacteria > other Gammaproteobacteria > Ectothiorhodospira)
Projected from a reference pathway through KEGG orthologs, so not all of it need apply to this organism.
Only part of this genome's gene assignments is listed here.
Class: Metabolism > Energy metabolism

Methane is metabolized principally by methanotrophs and methanogens in the global carbon cycle. Methanotrophs consume methane as the only source of carbon, while methanogens produce methane as a metabolic byproduct. Methylotrophs, which are microorganisms that can obtain energy for growth by oxidizing one-carbon compounds, such as methanol and methane, are situated between methanotrophs and methanogens. Methanogens can obtain energy for growth by converting a limited number of substrates to methane under anaerobic conditions. Three types of methanogenic pathways are known: CO2 to methane, methanol to methane, and acetate to methane. Methanogens use 2-mercaptoethanesulfonate (CoM; coenzyme M) as the terminal methyl carrier in methanogenesis and have four enzymes for CoM biosynthesis. Coenzyme B-Coenzyme M heterodisulfide reductase (Hdr), requiring for the final reaction steps of methanogenic pathway, is divided into two types: cytoplasmic HdrABC in most methanogens and membrane-bound HdrED in Methanosarcina species. In methanotrophs and methyltrophs methane is oxidized to form formaldehyde, which is at the diverging point for further oxidation to CO2 for energy source and assimilation for biosynthesis. There are three pathways that convert formaldehyde to C2 or C3 compounds: serine pathway, ribulose monophosphate pathway, and xylulose monophosphate pathway. The first two pathways are found in prokaryotes and the third is found in yeast. As a special case of methylotrophs, various amines can be used as carbon sources in trimethylamine metabolism.

## Formaldehyde assimilation, serine pathway (module M00346, partly present)
1. Glycine => L-Serine. 5,10-Methylenetetrahydrofolate + Glycine + H2O <=> Tetrahydrofolate + L-Serine (R00945, EC 2.1.2.1). Catalysed by glycine hydroxymethyltransferase: glyA (ECTOBSL9_0051).
2. L-Serine => Hydroxypyruvate. L-Serine + Glyoxylate <=> Hydroxypyruvate + Glycine (R00588, EC 2.6.1.45). Catalysed by alanine-glyoxylate transaminase / serine-glyoxylate transaminase / serine-pyruvate transaminase: ECTOBSL9_0064.
3. Hydroxypyruvate => D-Glycerate. D-Glycerate + NAD+ <=> Hydroxypyruvate + NADH + H+ (R01388, EC 1.1.1.29). Catalysed by glycerate dehydrogenase: ECTOBSL9_2169.
4. D-Glycerate => 2-Phospho-D-glycerate. D-Glycerate + ATP <=> 2-Phospho-D-glycerate + ADP (R08572, EC 2.7.1.165). Catalysed by glycerate 2-kinase: ECTOBSL9_1943.
5. 2-Phospho-D-glycerate <=> Phosphoenolpyruvate. 2-Phospho-D-glycerate <=> Phosphoenolpyruvate + H2O (R00658, EC 4.2.1.11). Catalysed by enolase 1/2/3: eno (ECTOBSL9_2484).
6. Phosphoenolpyruvate => Oxaloacetate. Orthophosphate + Oxaloacetate <=> H2O + Phosphoenolpyruvate + CO2 (R00345, EC 4.1.1.31). Catalysed by phosphoenolpyruvate carboxylase: ECTOBSL9_1907.
7. Oxaloacetate => (S)-Malate. (S)-Malate + NAD+ <=> Oxaloacetate + NADH + H+ (R00342, EC 1.1.1.37). Catalysed by malate dehydrogenase: ECTOBSL9_0512.
8. (S)-Malate => L-Malyl-CoA. Reaction R01256.
9. L-Malyl-CoA => Glyoxylate. Reaction R00473.
10. Glyoxylate => Glycine. Reaction R00588 (ECTOBSL9_0064), as in step 2 of module M00346.

## Serine biosynthesis, glycerate-3P => serine (module M00020, partly present)
1. 3-Phospho-D-glycerate => 3-Phosphonooxypyruvate. 3-Phospho-D-glycerate + NAD+ <=> 3-Phosphonooxypyruvate + NADH + H+ (R01513, EC 1.1.1.95). Catalysed by D-3-phosphoglycerate dehydrogenase / 2-oxoglutarate reductase: ECTOBSL9_2961.
2. 3-Phosphonooxypyruvate => O-Phospho-L-serine. O-Phospho-L-serine + 2-Oxoglutarate <=> 3-Phosphonooxypyruvate + L-Glutamate (R04173, EC 2.6.1.52). Catalysed by phosphoserine aminotransferase: ECTOBSL9_2962.
3. O-Phospho-L-serine => L-Serine. Reaction R00582.

## Formaldehyde assimilation, xylulose monophosphate pathway (module M00344, partly present)
1. Formaldehyde => Glycerone. Reaction R01440.
2. Glycerone => Glycerone phosphate. Reaction R01011.
3. Glycerone phosphate <=> D-Fructose 1,6-bisphosphate. D-Fructose 1,6-bisphosphate <=> Glycerone phosphate + D-Glyceraldehyde 3-phosphate (R01068, EC 4.1.2.13). Catalysed by fructose-bisphosphate aldolase, class II: ECTOBSL9_0669.
4. D-Fructose 1,6-bisphosphate => D-Fructose 6-phosphate. D-Fructose 1,6-bisphosphate + H2O <=> D-Fructose 6-phosphate + Orthophosphate (R00762, EC 3.1.3.11). Catalysed by fructose-1,6-bisphosphatase I: ECTOBSL9_0737, ECTOBSL9_1911.

## Further reactions
  Coenzyme M 7-mercaptoheptanoylthreonine-phosphate heterodisulfide => Coenzyme B + Coenzyme M. Coenzyme B + Coenzyme M + 2 Oxidized ferredoxin <=> Coenzyme M 7-mercaptoheptanoylthreonine-phosphate heterodisulfide + 2 Reduced ferredoxin + 2 H+ (R11931, EC 1.8.7.3). Catalysed by heterodisulfide reductase subunit A2: ECTOBSL9_0285; heterodisulfide reductase subunit B2: ECTOBSL9_0282, ECTOBSL9_0286; heterodisulfide reductase subunit C2: ECTOBSL9_0283, ECTOBSL9_0287.
  Coenzyme M 7-mercaptoheptanoylthreonine-phosphate heterodisulfide => Coenzyme B + Coenzyme M. Coenzyme B + Coenzyme M + 2 Coenzyme F420 + 2 Reduced ferredoxin + 2 H+ <=> Coenzyme M 7-mercaptoheptanoylthreonine-phosphate heterodisulfide + 2 Reduced coenzyme F420 + 2 Oxidized ferredoxin (R11928, EC 1.8.98.4). Catalysed by heterodisulfide reductase subunit A2: ECTOBSL9_0285; heterodisulfide reductase subunit B2: ECTOBSL9_0282, ECTOBSL9_0286; heterodisulfide reductase subunit C2: ECTOBSL9_0283, ECTOBSL9_0287.
  Coenzyme M 7-mercaptoheptanoylthreonine-phosphate heterodisulfide => Coenzyme B + Coenzyme M. Coenzyme B + Coenzyme M + 2 Reduced ferredoxin + 2 H+ <=> Coenzyme M 7-mercaptoheptanoylthreonine-phosphate heterodisulfide + 2 Oxidized ferredoxin + 2 Hydrogen (R11943, EC 1.8.98.5). Catalysed by heterodisulfide reductase subunit A2: ECTOBSL9_0285; heterodisulfide reductase subunit B2: ECTOBSL9_0282, ECTOBSL9_0286; heterodisulfide reductase subunit C2: ECTOBSL9_0283, ECTOBSL9_0287.
  Coenzyme M 7-mercaptoheptanoylthreonine-phosphate heterodisulfide => Coenzyme B + Coenzyme M. Coenzyme B + Coenzyme M + 2 Reduced ferredoxin + 2 CO2 + 2 H+ <=> Coenzyme M 7-mercaptoheptanoylthreonine-phosphate heterodisulfide + 2 Oxidized ferredoxin + 2 Formate (R11944, EC 1.8.98.6). Catalysed by heterodisulfide reductase subunit A2: ECTOBSL9_0285; heterodisulfide reductase subunit B2: ECTOBSL9_0282, ECTOBSL9_0286; heterodisulfide reductase subunit C2: ECTOBSL9_0283, ECTOBSL9_0287.
  Acetate <=> Acetyl phosphate. ATP + Acetate <=> ADP + Acetyl phosphate (R00315, EC 2.7.2.1). Catalysed by acetate kinase: ECTOBSL9_2666.
  Acetyl phosphate <=> Acetyl-CoA. Acetyl-CoA + Orthophosphate <=> CoA + Acetyl phosphate (R00230, EC 2.3.1.8). Catalysed by phosphate acetyltransferase: ECTOBSL9_2665.
  Acetate <=> Acetyl-CoA. ATP + Acetate + CoA <=> AMP + Diphosphate + Acetyl-CoA (R00235, EC 6.2.1.1). Catalysed by acetyl-CoA synthetase: ECTOBSL9_0091.
  (2R)-3-Sulfolactate => 3-Sulfopyruvate. (2R)-3-Sulfolactate + NAD+ <=> 3-Sulfopyruvate + NADH + H+ (R07136, EC 1.1.1.37). Catalysed by malate dehydrogenase: ECTOBSL9_0512.
  D-Fructose 6-phosphate => D-Fructose 1,6-bisphosphate. ATP + D-Fructose 6-phosphate <=> ADP + D-Fructose 1,6-bisphosphate (R00756, EC 2.7.1.11). Catalysed by 6-phosphofructokinase 2: ECTOBSL9_2316.
  L-Serine => 5,10-Methylenetetrahydromethanopterin. L-Serine + 5,6,7,8-Tetrahydromethanopterin <=> 5,10-Methylenetetrahydromethanopterin + Glycine + H2O (R09099, EC 2.1.2.1). Catalysed by glycine hydroxymethyltransferase: glyA.
  2-Phospho-D-glycerate <=> 3-Phospho-D-glycerate (R01518, EC 5.4.2.12). Catalysed by 2,3-bisphosphoglycerate-independent phosphoglycerate mutase: ECTOBSL9_0813.
  Pyruvate => Phosphoenolpyruvate. ATP + Pyruvate + H2O <=> AMP + Phosphoenolpyruvate + Orthophosphate (R00199, EC 2.7.9.2). Catalysed by pyruvate, water dikinase: ECTOBSL9_1198.
  Coenzyme F420 => Reduced coenzyme F420. Coenzyme F420 + Hydrogen <=> Reduced coenzyme F420 (R03025, EC 1.12.98.1). Catalysed by coenzyme F420 hydrogenase subunit beta: ECTOBSL9_0693.
  Methylamine => N-Methyl-L-glutamate. Methylamine + L-Glutamate <=> Ammonia + N-Methyl-L-glutamate (R01586, EC 2.1.1.21). Catalysed by methylamine---glutamate N-methyltransferase subunit C: ECTOBSL9_2013.
